One subsystem of Lelliottia_amnigena_S10_bc10__testmultiplegenomes_RAST_fbamodel_SEED_model (TheMEMOLab/SalmonMicrobialGenomeAtlas_SMGA), a genome-scale metabolic model of Lelliottia amnigena: 13 reactions and 29 genes.
The model file names no subsystems; reactions are grouped by the subsystem or pathway that their identifiers have in BiGG, VMH, KEGG or MetaCyc, so a group may be only a fragment of its pathway.

reaction | equation | compartment | EC | gene rule | PMID
S Lactoylglutathione hydrolase | H2O + (R)-S-Lactoylglutathione => GSH + H+ + D-Lactate | cytosol_0 | 3.1.2.6 | Lelliottia_amnigena_S10_bc10__testmultiplegenomes.RAST.CDS.3753 or Lelliottia_amnigena_S10_bc10__testmultiplegenomes.RAST.CDS.3754 | -
S Lactoylglutathione methylglyoxal lyase isomerizing | (R)-S-Lactoylglutathione <=> GSH + 2-Oxopropanal | cytosol_0 | 4.4.1.5 | Lelliottia_amnigena_S10_bc10__testmultiplegenomes.RAST.CDS.4982 | -
Lactate NAD plus oxidoreductase | NAD + D-Lactate <=> NADH + Pyruvate + H+ | cytosol_0 | 1.1.1.28 | Lelliottia_amnigena_S10_bc10__testmultiplegenomes.RAST.CDS.1016 or Lelliottia_amnigena_S10_bc10__testmultiplegenomes.RAST.CDS.5301 or Lelliottia_amnigena_S10_bc10__testmultiplegenomes.RAST.CDS.5302 | -
ATP:pyruvate,water phosphotransferase | H2O + ATP + Pyruvate => Phosphate + AMP + Phosphoenolpyruvate + 3 H+ | cytosol_0 | 2.7.9.2 | Lelliottia_amnigena_S10_bc10__testmultiplegenomes.RAST.CDS.4920 or Lelliottia_amnigena_S10_bc10__testmultiplegenomes.RAST.CDS.4921 | -
phosphate oxaloacetate carboxy lyase adding phosphatephosphoenolpyruvate forming | Phosphate + Oxaloacetate + H+ <=> H2O + CO2 + Phosphoenolpyruvate | cytosol_0 | 4.1.1.31 | Lelliottia_amnigena_S10_bc10__testmultiplegenomes.RAST.CDS.2685 or Lelliottia_amnigena_S10_bc10__testmultiplegenomes.RAST.CDS.2684 | -
Acetyl-CoA:formate C-acetyltransferase | CoA + Pyruvate => Acetyl-CoA + Formate | cytosol_0 | 2.3.1.54 | Lelliottia_amnigena_S10_bc10__testmultiplegenomes.RAST.CDS.4373 or Lelliottia_amnigena_S10_bc10__testmultiplegenomes.RAST.CDS.4490 or Lelliottia_amnigena_S10_bc10__testmultiplegenomes.RAST.CDS.4489 or Lelliottia_amnigena_S10_bc10__testmultiplegenomes.RAST.CDS.2120 | -
acetyl CoA glyoxylate C acetyltransferase thioester hydrolysing carboxymethyl forming | H2O + Acetyl-CoA + Glyoxalate => CoA + H+ + L-Malate | cytosol_0 | 2.3.3.9, 4.1.3.2 | Lelliottia_amnigena_S10_bc10__testmultiplegenomes.RAST.CDS.3121 | -
(S)-Malate:(acceptor) oxidoreductase | FAD + H+ + L-Malate <=> Oxaloacetate + FADH2 | cytosol_0 | 1.1.5.4 | Lelliottia_amnigena_S10_bc10__testmultiplegenomes.RAST.CDS.1099 | -
S malate NAD plus oxidoreductase decarboxylating | NAD + L-Malate => NADH + CO2 + Pyruvate | cytosol_0 | 1.1.1.38, 1.1.1.39 | Lelliottia_amnigena_S10_bc10__testmultiplegenomes.RAST.CDS.69 or Lelliottia_amnigena_S10_bc10__testmultiplegenomes.RAST.CDS.68 | -
(S)-Lactate:ferricytochrome-c 2-oxidoreductase | 2 Cytochrome c3+ + L-Lactate <=> Pyruvate + 2 H+ + 2 Cytochrome c2+ | cytosol_0 | 1.1.2.3 | Lelliottia_amnigena_S10_bc10__testmultiplegenomes.RAST.CDS.3010 | -
(S)-Malate:NADP+ oxidoreductase(oxaloacetate-decarboxylating) | NADP + L-Malate => NADPH + CO2 + Pyruvate | cytosol_0 | 1.1.1.40 | Lelliottia_amnigena_S10_bc10__testmultiplegenomes.RAST.CDS.1298 or Lelliottia_amnigena_S10_bc10__testmultiplegenomes.RAST.CDS.1297 | -
(S)-lactaldehyde:NAD+ oxidoreductase | H2O + NAD + L-Lactaldehyde <=> NADH + 2 H+ + L-Lactate | cytosol_0 | 1.2.1.-, 1.2.1.21, 1.2.1.22 | Lelliottia_amnigena_S10_bc10__testmultiplegenomes.RAST.CDS.2744 or (Lelliottia_amnigena_S10_bc10__testmultiplegenomes.RAST.CDS.5336 or Lelliottia_amnigena_S10_bc10__testmultiplegenomes.RAST.CDS.5337 or Lelliottia_amnigena_S10_bc10__testmultiplegenomes.RAST.CDS.5335) or Lelliottia_amnigena_S10_bc10__testmultiplegenomes.RAST.CDS.3028 | -
Acetyl phosphate phosphohydrolase | H2O + Acetylphosphate => Phosphate + Acetate + H+ | cytosol_0 | 3.6.1.7 | Lelliottia_amnigena_S10_bc10__testmultiplegenomes.RAST.CDS.4564 or Lelliottia_amnigena_S10_bc10__testmultiplegenomes.RAST.CDS.1665 or Lelliottia_amnigena_S10_bc10__testmultiplegenomes.RAST.CDS.1666 | -

Subsystem: Pyruvate metabolism